A KEGG organism pathway
Organism: Citrobacter koseri (Prokaryotes > Bacteria > Enterobacteria > Citrobacter)
The steps and any description are KEGG's general ones. This genome's genes are matched to them by orthology.

[Reactions]
L-Lysine => N6-Hydroxy-L-lysine. L-Lysine + Oxygen + NADPH + H+ <=> N6-Hydroxy-L-lysine + NADP+ + H2O (R00448, EC 1.14.13.59). Catalysed by lysine N6-hydroxylase: CKO_00970.
N6-Hydroxy-L-lysine => N6-Acetyl-N6-hydroxy-L-lysine. Acetyl-CoA + N6-Hydroxy-L-lysine <=> CoA + N6-Acetyl-N6-hydroxy-L-lysine (R03168, EC 2.3.1.102). Catalysed by acetyl CoA:N6-hydroxylysine acetyl transferase: CKO_00972.
N6-Acetyl-N6-hydroxy-L-lysine => N2-Citryl-N6-acetyl-N6-hydroxy-L-lysine. Citrate + N6-Acetyl-N6-hydroxy-L-lysine + ATP <=> N2-Citryl-N6-acetyl-N6-hydroxy-L-lysine + AMP + Diphosphate (R10090, EC 6.3.2.38). Catalysed by N2-citryl-N6-acetyl-N6-hydroxylysine synthase: CKO_00974.
N2-Citryl-N6-acetyl-N6-hydroxy-L-lysine => Aerobactin. N2-Citryl-N6-acetyl-N6-hydroxy-L-lysine + N6-Acetyl-N6-hydroxy-L-lysine + ATP <=> Aerobactin + AMP + Diphosphate (R10091, EC 6.3.2.39). Catalysed by aerobactin synthase: CKO_00971.

Name of this pathway: Biosynthesis of various other secondary metabolites - Citrobacter koseri
KEGG pathway cko00997
Class: Metabolism > Biosynthesis of other secondary metabolites
